Gut microbiome atlas model msp_0152: Purine metabolism
Organism: [Ruminococcus] faecis (metagenomic species pangenome msp_0152)
73 reactions.
The model file names no subsystems; reactions are grouped by the subsystem or pathway that their identifiers have in BiGG, VMH, KEGG or MetaCyc, so a group may be only a fragment of its pathway.

1. ATP phosphohydrolase (protein-secreting) (rxn00062), EC 3.6.1.3, 3.6.1.5, 3.6.1.8, 3.6.1.15, 3.6.3.1, 3.6.3.2, 3.6.3.3, 3.6.3.4, 3.6.3.5, 3.6.3.6, 3.6.3.7, 3.6.3.8, 3.6.3.9, 3.6.3.10, 3.6.3.11, 3.6.3.12, 3.6.3.14, 3.6.3.15, 3.6.3.16, 3.6.3.17, 3.6.3.18, 3.6.3.19, 3.6.3.20, 3.6.3.21, 3.6.3.22, 3.6.3.23, 3.6.3.24, 3.6.3.25, 3.6.3.26, 3.6.3.27, 3.6.3.28, 3.6.3.29, 3.6.3.30, 3.6.3.31, 3.6.3.32, 3.6.3.33, 3.6.3.34, 3.6.3.35, 3.6.3.36, 3.6.3.37, 3.6.3.38, 3.6.3.39, 3.6.3.40, 3.6.3.41, 3.6.3.42, 3.6.3.43, 3.6.3.44, 3.6.3.46, 3.6.3.47, 3.6.3.48, 3.6.3.49, 3.6.3.50, 3.6.3.51, 3.6.3.52, 3.6.3.53, 3.6.4.1, 3.6.4.2, 3.6.4.3, 3.6.4.4, 3.6.4.5, 3.6.4.6, 3.6.4.7, 3.6.4.8, 3.6.4.9, 3.6.4.10, 3.6.4.11, 3.6.1.-
   H2O + ATP -> ADP + Phosphate + H+  (cytosol)

2. ATP pyrophosphate-lyase (cyclizing) (rxn00065), EC 4.6.1.1
   ATP -> PPi + cAMP  (cytosol)

3. ATP:AMP phosphotransferase (rxn00097), EC 2.7.4.3
   ATP + AMP <-> 2 ADP  (cytosol)

4. ATP:carbamate phosphotransferase (rxn00114), EC 2.7.2.2
   ATP + CO2 + NH3 <-> ADP + H+ + Carbamoylphosphate  (cytosol)

5. Adenosine 5'-monophosphate phosphohydrolase (rxn00132), EC 3.1.3.5, 3.1.3.5
   H2O + AMP -> Phosphate + H+ + Adenosine  (cytosol)

6. Adenosine ribohydrolase (rxn00927), EC 3.2.2.1, 3.2.2.7, 3.2.2.8
   H2O + Adenosine <-> D-Ribose + Adenine  (cytosol)

7. Guanosine ribohydrolase (rxn01226), EC 3.2.2.1, 3.2.2.8
   H2O + Guanosine <-> D-Ribose + Guanine  (cytosol)

8. Inosine ribohydrolase (rxn01299), EC 3.2.2.1, 3.2.2.2, 3.2.2.8
   H2O + Inosine <-> D-Ribose + HYXN  (cytosol)

9. Xanthosine ribohydrolase (rxn01545), EC 3.2.2.1, 3.2.2.8
   H2O + Xanthosine <-> D-Ribose + XAN  (cytosol)

10. Xanthine:NAD+ oxidoreductase (rxn01297), EC 1.17.1.4, 1.1.1.204
   H2O + NAD + HYXN <-> NADH + H+ + XAN  (cytosol)

11. xanthine:NAD+ oxidoreductase (rxn01522), EC 1.17.1.4, 1.1.1.204
   H2O + NAD + XAN -> NADH + H+ + Urate  (cytosol)

12. XMP:pyrophosphate phosphoribosyltransferase (rxn01544), EC 2.4.2.22, 2.4.2.8
   PRPP + XAN -> PPi + XMP  (cytosol)

13. IMP:NAD+ oxidoreductase (rxn00834), EC 1.1.1.205
   H2O + NAD + IMP <-> NADH + H+ + XMP  (cytosol)

14. Xanthosine-5'-phosphate:ammonia ligase (AMP-forming) (rxn00916), EC 6.3.4.1, 6.3.5.2
   ATP + NH3 + XMP <-> PPi + AMP + H+ + GMP  (cytosol)

15. ATP:(d)GMP phosphotransferase (rxn00239), EC 2.7.4.8
   ATP + GMP <-> ADP + GDP  (cytosol)

16. Guanosine 5'-monophosphate phosphohydrolase (rxn00913), EC 3.1.3.5, 3.1.3.5
   H2O + GMP -> Phosphate + H+ + Guanosine  (cytosol)

17. guanosine:orthophosphate ribosyltransferase (rxn01548), EC 2.4.2.1, 2.4.2.15
   Phosphate + H+ + Guanosine <-> Guanine + Ribose 1-phosphate  (cytosol)

18. GMP:pyrophosphate phosphoribosyltransferase (rxn00915), EC 2.4.2.7, 2.4.2.8, 2.4.2.22
   PRPP + Guanine -> PPi + GMP  (cytosol)

19. Guanine aminohydrolase (rxn01225), EC 3.5.4.3
   H2O + H+ + Guanine -> NH3 + XAN  (cytosol)

20. Xanthosine:orthophosphate ribosyltransferase (rxn01649), EC 2.4.2.1
   Phosphate + H+ + Xanthosine <-> XAN + Ribose 1-phosphate  (cytosol)

21. Adenosine:orthophosphate ribosyltransferase (rxn01138), EC 2.4.2.1
   Phosphate + H+ + Adenosine <-> Adenine + Ribose 1-phosphate  (cytosol)

22. AMP:pyrophosphate phosphoribosyltransferase (rxn00139), EC 2.4.2.7, 2.4.2.8
   PRPP + Adenine -> PPi + AMP  (cytosol)

23. Adenine aminohydrolase (rxn00926), EC 3.5.4.2
   H2O + H+ + Adenine -> NH3 + HYXN  (cytosol)

24. IMP:pyrophosphate phosphoribosyltransferase (rxn00836), EC 2.4.2.8
   PRPP + HYXN -> PPi + IMP  (cytosol)

25. Inosine 5'-monophosphate phosphohydrolase (rxn00831), EC 3.1.3.5, 3.1.3.5
   H2O + IMP -> Phosphate + H+ + Inosine  (cytosol)

26. inosine:orthophosphate ribosyltransferase (rxn01358), EC 2.4.2.1, 2.4.2.15
   Phosphate + H+ + Inosine <-> HYXN + Ribose 1-phosphate  (cytosol)

27. Deoxyinosine:orthophosphate ribosyltransferase (rxn01985), EC 2.4.2.1, 2.4.2.4
   Phosphate + H+ + Deoxyinosine <-> HYXN + deoxyribose-1-phosphate  (cytosol)

28. Deoxyguanosine:orthophosphate ribosyltransferase (rxn01446), EC 2.4.2.1, 2.4.2.4
   Phosphate + H+ + Deoxyguanosine <-> Guanine + deoxyribose-1-phosphate  (cytosol)

29. Deoxyadenosine:orthophosphate ribosyltransferase (rxn01859), EC 2.4.2.1, 2.4.2.4
   Phosphate + H+ + Deoxyadenosine <-> Adenine + deoxyribose-1-phosphate  (cytosol)

30. IMP 1,2-hydrolase (decyclizing) (rxn00832), EC 3.5.4.10
   H2O + IMP <-> FAICAR  (cytosol)

31. IMP:L-aspartate ligase (GDP-forming) (rxn00838), EC 6.3.4.4
   GTP + L-Aspartate + IMP <-> Phosphate + GDP + 2 H+ + Adenylosuccinate  (cytosol)

32. N6-(1,2-Dicarboxyethyl)AMP AMP-lyase (rxn00800), EC 4.3.2.2
   Adenylosuccinate <-> AMP + Fumarate  (cytosol)

33. 1-(5'-Phosphoribosyl)-5-amino-4-(N-succinocarboxamide)-imidazole (rxn03136), EC 4.3.2.2
   SAICAR <-> Fumarate + AICAR  (cytosol)

34. 10-Formyltetrahydrofolate:5'-phosphoribosyl-5-amino-4- (rxn03137), EC 2.1.2.3
   10-Formyltetrahydrofolate + AICAR -> Tetrahydrofolate + FAICAR  (cytosol)

35. Xanthosine-5'-phosphate:L-glutamine amido-ligase (AMP-forming) (rxn00917), EC 6.3.5.2
   H2O + ATP + L-Glutamine + XMP -> PPi + AMP + L-Glutamate + H+ + GMP  (cytosol)

36. Xanthosine 5'-phosphate phosphohydrolase (rxn01961), EC 3.1.3.5, 3.1.3.5
   H2O + XMP -> Phosphate + H+ + Xanthosine  (cytosol)

37. Adenosine aminohydrolase (rxn01137), EC 3.5.4.4
   H2O + H+ + Adenosine -> NH3 + Inosine  (cytosol)

38. Guanosine-3',5'-bis(diphosphate) 3'-pyrophosphohydrolase (rxn00242), EC 3.1.7.2
   H2O + Guanosine 3',5'-bis(diphosphate) -> PPi + GDP  (cytosol)

39. Guanosine 5'-triphosphate pyrophosphohydrolase (rxn00301), EC 3.6.1.8, 3.6.1.19
   H2O + GTP -> PPi + GMP  (cytosol)

40. ATP:GTP 3'-pyrophosphotransferase (rxn00303), EC 2.7.6.5
   ATP + GTP -> AMP + Guanosine 5'-triphosphate,3'-diphosphate  (cytosol)

41. GTP:pyruvate O2-phosphotransferase (rxn00304), EC 2.7.1.40
   GDP + Phosphoenolpyruvate -> Pyruvate + GTP  (cytosol)

42. GTP pyrophosphate-lyase (cyclizing) (rxn00307), EC 4.6.1.1, 4.6.1.2
   GTP -> PPi + cGMP  (cytosol)

43. Inosine 5'-triphosphate pyrophosphohydrolase (rxn00514), EC 3.6.1.8, 3.6.1.19
   H2O + ITP -> PPi + IMP  (cytosol)

44. (-)-Ureidoglycolate urea-lyase (rxn00562), EC 4.3.2.3
   Ureidoglycolate -> Glyoxalate + Urea  (cytosol)

45. ADPribose ribophosphohydrolase (rxn00775), EC 3.6.1.13
   H2O + ADPribose -> AMP + ribose-5-phosphate  (cytosol)

46. 5-Phosphoribosylamine:pyrophosphate phosphoribosyltransferase (rxn00790), EC 2.4.2.14
   H2O + L-Glutamine + PRPP -> PPi + L-Glutamate + 5-Phosphoribosylamine  (cytosol)

47. 5-Phospho-D-ribosylamine:glycine ligase (ADP-forming) (rxn02895), EC 6.3.4.13
   ATP + Glycine + 5-Phosphoribosylamine -> ADP + Phosphate + H+ + GAR  (cytosol)

48. 10-Formyltetrahydrofolate:5'-phosphoribosylglycinamide (rxn03004), EC 2.1.2.2
   10-Formyltetrahydrofolate + GAR -> H+ + Tetrahydrofolate + N-Formyl-GAR  (cytosol)

49. 5'-Phosphoribosylformylglycinamide:L-glutamine amido-ligase (rxn03084), EC 6.3.5.3
   H2O + ATP + L-Glutamine + N-Formyl-GAR -> ADP + Phosphate + L-Glutamate + H+ + 5'-Phosphoribosylformylglycinamidine  (cytosol)

50. 2-(Formamido)-N1-(5-phosphoribosyl)acetamidine cyclo-ligase (rxn02937), EC 6.3.3.1
   ATP + 5'-Phosphoribosylformylglycinamidine <-> ADP + Phosphate + H+ + AIR  (cytosol)

51. 5-amino-1-(5-phospho-D-ribosyl)imidazole:carbon-dioxide ligase (rxn05114), EC 6.3.4.18
   ATP + H2CO3 + AIR -> ADP + Phosphate + 2 H+ + 5-phosphoribosyl-5-carboxyaminoimidazole  (cytosol)

52. P1,P4-Bis(5'-nucleosyl)-tetraphosphate nucleotidohydrolase (rxn00918), EC 3.6.1.17
   H2O + GppppG -> GTP + GMP  (cytosol)

53. Deoxyadenosine aminohydrolase (rxn01858), EC 3.5.4.4
   H2O + H+ + Deoxyadenosine -> NH3 + Deoxyinosine  (cytosol)

54. P1,P4-Bis(5'-nucleosyl)-tetraphosphate nucleotidohydrolase (rxn02020), EC 3.6.1.17
   H2O + XppppX -> XMP + XTP  (cytosol)

55. XTP pyrophosphohydrolase (rxn01962), EC 3.6.1.19
   H2O + XTP -> PPi + XMP  (cytosol)

56. 2'-Deoxyinosine-5'-triphosphate pyrophosphohydrolase (rxn02518), EC 3.6.1.19
   H2O + dITP -> PPi + dIMP  (cytosol)

57. 2',3'-Cyclic AMP 3'-nucleotidohydrolase (rxn02521), EC 3.1.4.16
   H2O + 2',3'-Cyclic AMP -> 3'-AMP  (cytosol)

58. 3'-Adenosine monophosphate phosphohydrolase (rxn01139), EC 3.1.3.6
   H2O + 3'-AMP -> Phosphate + H+ + Adenosine  (cytosol)

59. 1-(5-Phosphoribosyl)-5-amino-4-carboxyimidazole:L-aspartate ligase (rxn03147), EC 6.3.2.6
   ATP + L-Aspartate + 5'-Phosphoribosyl-4-carboxy-5-aminoimidazole -> ADP + Phosphate + 2 H+ + SAICAR  (cytosol)

60. 2',3'-Cyclic GMP 3'-nucleotidohydrolase (rxn03483), EC 3.1.4.16
   H2O + 2',3'-Cyclic GMP -> Gp  (cytosol)

61. Guanosine 3'-phosphate phosphohydrolase (rxn01549), EC 3.1.3.6
   H2O + Gp -> Phosphate + H+ + Guanosine  (cytosol)

62. 5-carboxyamino-1-(5-phospho-D-ribosyl)imidazole carboxymutase (rxn05115), EC 5.4.99.18
   5'-Phosphoribosyl-4-carboxy-5-aminoimidazole -> H+ + 5-phosphoribosyl-5-carboxyaminoimidazole  (cytosol)

63. Ribonucleotide reductase: GTP (rxn05234), EC 1.17.4.2
   GTP + trdrd -> H2O + dGTP + trdox  (cytosol)

64. 2'-Deoxyguanosine 5'-triphosphate pyrophosphohydrolase (rxn01351), EC 3.6.1.19
   H2O + dGTP -> PPi + dGMP  (cytosol)

65. 2'-Deoxyguanosine 5'-monophosphate phosphohydrolase (rxn01445), EC 3.1.3.5, 3.1.3.5
   H2O + dGMP -> Phosphate + H+ + Deoxyguanosine  (cytosol)

66. dGTP triphosphohydrolase (rxn01352), EC 3.1.5.1
   H+ + Deoxyguanosine + Triphosphate -> H2O + dGTP  (cytosol)

67. ATP:(d)GMP phosphotransferase (rxn01509), EC 2.7.4.12, 2.7.4.8
   ATP + dGMP <-> ADP + dGDP  (cytosol)

68. dATP:pyruvate O2-phosphotransferase (rxn01354), EC 2.7.1.40
   Phosphoenolpyruvate + dGDP -> Pyruvate + dGTP  (cytosol)

69. ADP:ATP adenylyltransferase (rxn00096), EC 2.7.7.53
   Phosphate + H+ + AppppA -> ATP + ADP  (cytosol)

70. P1,P4-Bis(5'-adenosyl) tetraphosphate nucleotidohydrolase (rxn00133), EC 3.6.1.17
   H2O + AppppA -> ATP + AMP  (cytosol)

71. ATP:adenylylsulfate 3'-phosphotransferase (rxn00361), EC 2.7.1.25
   ATP + APS -> ADP + 3-phosphoadenylylsulfate  (cytosol)

72. ATP:sulfate adenylyltransferase (rxn00379), EC 2.7.7.4
   ATP + Sulfate + H+ -> PPi + APS  (cytosol)

73. APS:ATP adenylyltransferase (rxn01184), EC 2.7.7.53
   ATP + APS -> Sulfate + H+ + AppppA  (cytosol)